L-histidine degradation into L-glutamate in Myotis lucifugus

Class: Amino-acid degradation. Proteins placed by automatic annotation (unreviewed entries).

Sub-pathway: N-formimidoyl-L-glutamate from L-histidine
Step 1 of 3: histidine ammonia-lyase (EC 4.3.1.3). Genes: HAL (G1PN83)
  L-histidine = trans-urocanate + NH4(+) [RHEA:21232]
Step 2 of 3: urocanate hydratase (EC 4.2.1.49). Genes: UROC1 (G1PA98)
  4-imidazolone-5-propanoate = trans-urocanate + H2O [RHEA:13101]
Step 3 of 3: imidazolonepropionase (EC 3.5.2.7). Genes: AMDHD1 (G1PN71)
  4-imidazolone-5-propanoate + H2O = N-formimidoyl-L-glutamate [RHEA:23660]

Not placed at a step:
Other members. Genes: FTCD (G1PWM8)
